EMBL GEMs Aliagarivorans marinus DSM 23064: Purine and Pyrimidine Biosynthesis
Organism: Aliagarivorans marinus DSM 23064
25 reactions and 28 genes.
The model file names no subsystems; reactions are grouped by the subsystem or pathway that their identifiers have in BiGG, VMH, KEGG or MetaCyc, so a group may be only a fragment of its pathway.

1. Phosphoribosylaminoimidazole carboxylase (mutase rxn) (AIRC3), EC 5.4.99.18
   5-amino-1-(5-phospho-D-ribosyl)imidazole-4-carboxylate <-> 5-phosphoribosyl-5-carboxyaminoimidazole  (cytosol)
   Genes: WP_026971241.1

2. Aspartate carbamoyltransferase (ASPCT), EC 2.1.3.2
   L-Aspartate + Carbamoyl phosphate -> N-Carbamoyl-L-aspartate + H+ + Phosphate  (cytosol)
   Genes: WP_026970683.1 or (WP_026970682.1 and WP_026970683.1)

3. Dihydroorotase (DHORTS), EC 3.5.2.3
   (S)-Dihydroorotate + H2O <-> N-Carbamoyl-L-aspartate + H+  (cytosol)
   Genes: WP_026972791.1 or WP_035478769.1

4. CTP synthase (glutamine) (CTPS2), EC 6.3.4.2
   ATP + L-Glutamine + H2O + UTP -> ADP + CTP + L-Glutamate + 2 H+ + Phosphate  (cytosol)
   Genes: WP_026959892.1

5. Dihydoorotic acid dehydrogenase (quinone8) (DHORD2)
   (S)-Dihydroorotate + Ubiquinone-8 -> Orotate + Ubiquinol-8  (cytosol)
   Genes: WP_026972579.1

6. Orotate phosphoribosyltransferase (ORPT), EC 2.4.2.10
   Orotidine 5'-phosphate + Diphosphate <-> Orotate + 5-Phospho-alpha-D-ribose 1-diphosphate  (cytosol)
   Genes: WP_026971201.1

7. Glutamine phosphoribosyldiphosphate amidotransferase (GLUPRT), EC 2.4.2.14
   L-Glutamine + H2O + 5-Phospho-alpha-D-ribose 1-diphosphate -> L-Glutamate + Diphosphate + 5-Phospho-beta-D-ribosylamine  (cytosol)
   Genes: WP_026973422.1

8. Phosphoribosylglycinamide synthase (PRAGSr), EC 6.3.4.13
   ATP + Glycine + 5-Phospho-beta-D-ribosylamine <-> ADP + N1-(5-Phospho-D-ribosyl)glycinamide + H+ + Phosphate  (cytosol)
   Genes: WP_026971939.1

9. Phosphoribosylglycinamide formyltransferase (GARFT), EC 2.1.2.2
   10-Formyltetrahydrofolate + N1-(5-Phospho-D-ribosyl)glycinamide <-> N2-Formyl-N1-(5-phospho-D-ribosyl)glycinamide + H+ + 5,6,7,8-Tetrahydrofolate  (cytosol)
   Genes: WP_026970947.1

10. Phosphoribosylformylglycinamidine synthase (PRFGS), EC 6.3.5.3
   ATP + N2-Formyl-N1-(5-phospho-D-ribosyl)glycinamide + L-Glutamine + H2O -> ADP + 2-(Formamido)-N1-(5-phospho-D-ribosyl)acetamidine + L-Glutamate + H+ + Phosphate  (cytosol)
   Genes: WP_026970386.1

11. Phosphoribosylaminoimidazole synthase (PRAIS), EC 6.3.3.1
   ATP + 2-(Formamido)-N1-(5-phospho-D-ribosyl)acetamidine -> ADP + 5-amino-1-(5-phospho-D-ribosyl)imidazole + 2 H+ + Phosphate  (cytosol)
   Genes: WP_026959462.1

12. Phosphoribosylaminoimidazole carboxylase (AIRC2), EC 6.3.4.18
   5-amino-1-(5-phospho-D-ribosyl)imidazole + ATP + Bicarbonate -> 5-phosphoribosyl-5-carboxyaminoimidazole + ADP + H+ + Phosphate  (cytosol)
   Genes: WP_026971240.1

13. Phosphoribosylaminoimidazolecarboxamide formyltransferase (AICART), EC 2.1.2.3
   10-Formyltetrahydrofolate + 5-Amino-1-(5-Phospho-D-ribosyl)imidazole-4-carboxamide <-> 5-Formamido-1-(5-phospho-D-ribosyl)imidazole-4-carboxamide + 5,6,7,8-Tetrahydrofolate  (cytosol)
   Genes: WP_026971938.1

14. IMP cyclohydrolase (IMPC), EC 3.5.4.10
   H2O + IMP <-> 5-Formamido-1-(5-phospho-D-ribosyl)imidazole-4-carboxamide  (cytosol)
   Genes: WP_026971938.1

15. GAR transformylase-T (GART), EC 2.1.2.-
   ATP + Formate + N1-(5-Phospho-D-ribosyl)glycinamide -> ADP + N2-Formyl-N1-(5-phospho-D-ribosyl)glycinamide + H+ + Phosphate  (cytosol)
   Genes: WP_026972795.1

16. Dihydroorotic acid (menaquinone-8) (DHORD5)
   (S)-Dihydroorotate + Menaquinone 8 -> Menaquinol 8 + Orotate  (cytosol)
   Genes: WP_026972579.1

17. Orotidine-5'-phosphate decarboxylase (OMPDC), EC 4.1.1.23
   H+ + Orotidine 5'-phosphate -> CO2 + UMP  (cytosol)
   Genes: WP_026972587.1

18. Phosphoribosylaminoimidazolesuccinocarboxamide synthase (PRASCSi), EC 6.3.2.6
   5-amino-1-(5-phospho-D-ribosyl)imidazole-4-carboxylate + L-Aspartate + ATP -> (S)-2-[5-Amino-1-(5-phospho-D-ribosyl)imidazole-4-carboxamido]succinate + ADP + H+ + Phosphate  (cytosol)
   Genes: WP_026972545.1

19. Adenylosuccinate lyase (ADSL2r), EC 4.3.2.2
   (S)-2-[5-Amino-1-(5-phospho-D-ribosyl)imidazole-4-carboxamido]succinate <-> 5-Amino-1-(5-Phospho-D-ribosyl)imidazole-4-carboxamide + Fumarate  (cytosol)
   Genes: WP_026972563.1 or WP_051333729.1

20. Adenylsuccinate lyase (ADSL1r), EC 4.3.2.2
   N6-(1,2-Dicarboxyethyl)-AMP <-> AMP + Fumarate  (cytosol)
   Genes: WP_026972563.1 or WP_051333729.1

21. Adenylosuccinate synthase (ADSS), EC 6.3.4.4
   L-Aspartate + GTP + IMP -> N6-(1,2-Dicarboxyethyl)-AMP + GDP + 2 H+ + Phosphate  (cytosol)
   Genes: WP_026959550.1

22. GMP reductase (GMPR), EC 1.7.1.7
   GMP + 2 H+ + NADPH -> IMP + NADP+ + Ammonium  (cytosol)
   Genes: WP_026960556.1

23. IMP dehydrogenase (IMPD), EC 1.1.1.205
   H2O + IMP + NAD+ -> H+ + NADH + Xanthosine 5'-phosphate  (cytosol)
   Genes: WP_026957548.1 or WP_026959456.1 or WP_026971138.1 or WP_026972684.1

24. GMP synthase (GMPS), EC 6.3.5.2
   ATP + Ammonium + Xanthosine 5'-phosphate -> AMP + GMP + 2 H+ + Diphosphate  (cytosol)
   Genes: WP_026970660.1

25. GMP synthase (GMPS2), EC 6.3.5.2
   ATP + L-Glutamine + H2O + Xanthosine 5'-phosphate -> AMP + L-Glutamate + GMP + 2 H+ + Diphosphate  (cytosol)
   Genes: WP_026970660.1 or WP_026970950.1